Organism: Pararhodobacter oceanensis. Proteins placed by automatic annotation (unreviewed entries).

Sub-pathway: 7,8-dihydrofolate from 2-amino-4-hydroxy-6-hydroxymethyl-7,8-dihydropteridine diphosphate and 4-aminobenzoate
Step 1 of 2: dihydropteroate synthase (EC 2.5.1.15). Genes: folP (DDE20_05180, A0A2T8HVT2)
  (7,8-dihydropterin-6-yl)methyl diphosphate + 4-aminobenzoate = 7,8-dihydropteroate + diphosphate [RHEA:19949]
Step 2 of 2: tetrahydrofolate synthase (EC 6.3.2.17); dihydrofolate synthase (EC 6.3.2.12). Genes: DDE20_13890 (A0A2T8HS58)
  (6S)-5,6,7,8-tetrahydrofolyl-(gamma-L-Glu)(n) + L-glutamate + ATP = (6S)-5,6,7,8-tetrahydrofolyl-(gamma-L-Glu)(n+1) + ADP + phosphate + H(+) [RHEA:10580]
  7,8-dihydropteroate + L-glutamate + ATP = 7,8-dihydrofolate + ADP + phosphate + H(+) [RHEA:23584]
  10-formyltetrahydrofolyl-(gamma-L-Glu)(n) + L-glutamate + ATP = 10-formyltetrahydrofolyl-(gamma-L-Glu)(n+1) + ADP + phosphate + H(+) [RHEA:51904]
  (6R)-5,10-methylenetetrahydrofolyl-(gamma-L-Glu)(n) + L-glutamate + ATP = (6R)-5,10-methylenetetrahydrofolyl-(gamma-L-Glu)(n+1) + ADP + phosphate + H(+) [RHEA:51912]

Not placed at a step:
Other members. Genes: folK (DDE20_15710, A0A2T8HQM7)

Pathway: tetrahydrofolate biosynthesis (cofactor biosynthesis) in Pararhodobacter oceanensis.
